One subsystem of Lelliottia_amnigena_S10_bc10__testmultiplegenomes_RAST_fbamodel_SEED_model (TheMEMOLab/SalmonMicrobialGenomeAtlas_SMGA), a genome-scale metabolic model of Lelliottia amnigena: 205 reactions and 451 genes (part 1 of 3).
The model file names no subsystems; reactions are grouped by the subsystem or pathway that their identifiers have in BiGG, VMH, KEGG or MetaCyc, so a group may be only a fragment of its pathway.

1. Transport of dicarboxylates extracellular, EC 2.A.56.-.-
   H+ [extracellular_0] + Fumarate [extracellular_0] <=> H+ [cytosol_0] + Fumarate [cytosol_0]
   Genes: (Lelliottia_amnigena_S10_bc10__testmultiplegenomes.RAST.CDS.2546 or Lelliottia_amnigena_S10_bc10__testmultiplegenomes.RAST.CDS.2547) or (Lelliottia_amnigena_S10_bc10__testmultiplegenomes.RAST.CDS.4158 or Lelliottia_amnigena_S10_bc10__testmultiplegenomes.RAST.CDS.4159) or (Lelliottia_amnigena_S10_bc10__testmultiplegenomes.RAST.CDS.642 or Lelliottia_amnigena_S10_bc10__testmultiplegenomes.RAST.CDS.641) or Lelliottia_amnigena_S10_bc10__testmultiplegenomes.RAST.CDS.2488 or (Lelliottia_amnigena_S10_bc10__testmultiplegenomes.RAST.CDS.3247 or Lelliottia_amnigena_S10_bc10__testmultiplegenomes.RAST.CDS.3248)

2. nitrite transport in via proton symport reversible
   H+ [extracellular_0] + Nitrite [extracellular_0] <=> H+ [cytosol_0] + Nitrite [cytosol_0]
   Genes: Lelliottia_amnigena_S10_bc10__testmultiplegenomes.RAST.CDS.425 or Lelliottia_amnigena_S10_bc10__testmultiplegenomes.RAST.CDS.91

3. hydrogenase (ubiquinone-8: 2 protons) (periplasm), EC 1.18.99.1
   2 H+ [cytosol_0] + H2 [cytosol_0] + Ubiquinone-8 [cytosol_0] => 2 H+ [extracellular_0] + Ubiquinol-8 [cytosol_0]
   Genes: Lelliottia_amnigena_S10_bc10__testmultiplegenomes.RAST.CDS.1677 and (Lelliottia_amnigena_S10_bc10__testmultiplegenomes.RAST.CDS.1676 or Lelliottia_amnigena_S10_bc10__testmultiplegenomes.RAST.CDS.1675) and Lelliottia_amnigena_S10_bc10__testmultiplegenomes.RAST.CDS.1674 and (Lelliottia_amnigena_S10_bc10__testmultiplegenomes.RAST.CDS.197 or Lelliottia_amnigena_S10_bc10__testmultiplegenomes.RAST.CDS.4266) and Lelliottia_amnigena_S10_bc10__testmultiplegenomes.RAST.CDS.1678 and Lelliottia_amnigena_S10_bc10__testmultiplegenomes.RAST.CDS.1673 and Lelliottia_amnigena_S10_bc10__testmultiplegenomes.RAST.CDS.1679

4. pyruvate reversible transport via proton symport
   Pyruvate [extracellular_0] + H+ [extracellular_0] <=> Pyruvate [cytosol_0] + H+ [cytosol_0]
   Genes: Lelliottia_amnigena_S10_bc10__testmultiplegenomes.RAST.CDS.3476

5. salicin transport via PEP:Pyr PTS
   Phosphoenolpyruvate [cytosol_0] + Salicin [extracellular_0] <=> Pyruvate [cytosol_0] + Salicin-6P [cytosol_0]
   Genes: Lelliottia_amnigena_S10_bc10__testmultiplegenomes.RAST.CDS.1278 or Lelliottia_amnigena_S10_bc10__testmultiplegenomes.RAST.CDS.1669 or Lelliottia_amnigena_S10_bc10__testmultiplegenomes.RAST.CDS.1669

6. D-glucosamine transport via PEP:Pyr PTS
   Phosphoenolpyruvate [cytosol_0] + GLUM [extracellular_0] <=> Pyruvate [cytosol_0] + D-Glucosamine phosphate [cytosol_0]
   Genes: Lelliottia_amnigena_S10_bc10__testmultiplegenomes.RAST.CDS.1278

7. D-fructose transport via PEP:Pyr PTS
   Phosphoenolpyruvate [cytosol_0] + D-Fructose [extracellular_0] <=> Pyruvate [cytosol_0] + D-fructose-1-phosphate [cytosol_0]
   Genes: (Lelliottia_amnigena_S10_bc10__testmultiplegenomes.RAST.CDS.1059 or Lelliottia_amnigena_S10_bc10__testmultiplegenomes.RAST.CDS.1058) or Lelliottia_amnigena_S10_bc10__testmultiplegenomes.RAST.CDS.1278 or (Lelliottia_amnigena_S10_bc10__testmultiplegenomes.RAST.CDS.1059 or Lelliottia_amnigena_S10_bc10__testmultiplegenomes.RAST.CDS.1058)

8. mannitol transport via PEP:Pyr PTS
   Phosphoenolpyruvate [cytosol_0] + D-Mannitol [extracellular_0] <=> Pyruvate [cytosol_0] + D-mannitol-1-phosphate [cytosol_0]
   Genes: Lelliottia_amnigena_S10_bc10__testmultiplegenomes.RAST.CDS.1278 or Lelliottia_amnigena_S10_bc10__testmultiplegenomes.RAST.CDS.3018 or Lelliottia_amnigena_S10_bc10__testmultiplegenomes.RAST.CDS.3018 or Lelliottia_amnigena_S10_bc10__testmultiplegenomes.RAST.CDS.3018

9. maltose transport via PEP:Pyr PTS
   Phosphoenolpyruvate [cytosol_0] + Maltose [extracellular_0] <=> Pyruvate [cytosol_0] + maltose-6-phosphate [cytosol_0]
   Genes: Lelliottia_amnigena_S10_bc10__testmultiplegenomes.RAST.CDS.3144 or Lelliottia_amnigena_S10_bc10__testmultiplegenomes.RAST.CDS.1278 or (Lelliottia_amnigena_S10_bc10__testmultiplegenomes.RAST.CDS.1382 or Lelliottia_amnigena_S10_bc10__testmultiplegenomes.RAST.CDS.5022 or Lelliottia_amnigena_S10_bc10__testmultiplegenomes.RAST.CDS.1381 or Lelliottia_amnigena_S10_bc10__testmultiplegenomes.RAST.CDS.1380) or Lelliottia_amnigena_S10_bc10__testmultiplegenomes.RAST.CDS.2866 or Lelliottia_amnigena_S10_bc10__testmultiplegenomes.RAST.CDS.2866 or (Lelliottia_amnigena_S10_bc10__testmultiplegenomes.RAST.CDS.1382 or Lelliottia_amnigena_S10_bc10__testmultiplegenomes.RAST.CDS.5022 or Lelliottia_amnigena_S10_bc10__testmultiplegenomes.RAST.CDS.1381 or Lelliottia_amnigena_S10_bc10__testmultiplegenomes.RAST.CDS.1380)

10. sucrose transport via PEP:Pyr PTS
   Phosphoenolpyruvate [cytosol_0] + Sucrose [extracellular_0] <=> Pyruvate [cytosol_0] + 6-Phosphosucrose [cytosol_0]
   Genes: Lelliottia_amnigena_S10_bc10__testmultiplegenomes.RAST.CDS.5453 or Lelliottia_amnigena_S10_bc10__testmultiplegenomes.RAST.CDS.5453 or Lelliottia_amnigena_S10_bc10__testmultiplegenomes.RAST.CDS.1278

11. Galactitol transport via PEP:Pyr PTS
   Phosphoenolpyruvate [cytosol_0] + Dulcose [extracellular_0] <=> Pyruvate [cytosol_0] + Galactitol 1-phosphate [cytosol_0]
   Genes: Lelliottia_amnigena_S10_bc10__testmultiplegenomes.RAST.CDS.1278

12. N-Acetyl-D-glucosamine transport via PEP:Pyr PTS
   Phosphoenolpyruvate [cytosol_0] + N-Acetyl-D-glucosamine [extracellular_0] <=> Pyruvate [cytosol_0] + N-Acetyl-D-glucosamine 6-phosphate [cytosol_0]
   Genes: Lelliottia_amnigena_S10_bc10__testmultiplegenomes.RAST.CDS.1278

13. arbutin transport via PEP:Pyr PTS
   Phosphoenolpyruvate [cytosol_0] + Ursin [extracellular_0] <=> Pyruvate [cytosol_0] + Arbutin-6P [cytosol_0]
   Genes: Lelliottia_amnigena_S10_bc10__testmultiplegenomes.RAST.CDS.1669 or Lelliottia_amnigena_S10_bc10__testmultiplegenomes.RAST.CDS.1278 or Lelliottia_amnigena_S10_bc10__testmultiplegenomes.RAST.CDS.1669

14. D-sorbitol transport via PEP:Pyr PTS (periplasm)
   Phosphoenolpyruvate [cytosol_0] + Sorbitol [extracellular_0] <=> Pyruvate [cytosol_0] + Sorbitol 6-phosphate [cytosol_0]
   Genes: Lelliottia_amnigena_S10_bc10__testmultiplegenomes.RAST.CDS.1278

15. D-mannose transport via PEP:Pyr PTS
   Phosphoenolpyruvate [cytosol_0] + D-Mannose [extracellular_0] <=> Pyruvate [cytosol_0] + D-mannose-6-phosphate [cytosol_0]
   Genes: (Lelliottia_amnigena_S10_bc10__testmultiplegenomes.RAST.CDS.520 or Lelliottia_amnigena_S10_bc10__testmultiplegenomes.RAST.CDS.518 or Lelliottia_amnigena_S10_bc10__testmultiplegenomes.RAST.CDS.519 or Lelliottia_amnigena_S10_bc10__testmultiplegenomes.RAST.CDS.517) or Lelliottia_amnigena_S10_bc10__testmultiplegenomes.RAST.CDS.1278 or (Lelliottia_amnigena_S10_bc10__testmultiplegenomes.RAST.CDS.514 or Lelliottia_amnigena_S10_bc10__testmultiplegenomes.RAST.CDS.515) or (Lelliottia_amnigena_S10_bc10__testmultiplegenomes.RAST.CDS.515 or Lelliottia_amnigena_S10_bc10__testmultiplegenomes.RAST.CDS.514) or Lelliottia_amnigena_S10_bc10__testmultiplegenomes.RAST.CDS.516

16. trehalose transport via PEP:Pyr PTS
   Phosphoenolpyruvate [cytosol_0] + TRHL [extracellular_0] <=> Pyruvate [cytosol_0] + Trehalose 6-phosphate [cytosol_0]
   Genes: Lelliottia_amnigena_S10_bc10__testmultiplegenomes.RAST.CDS.3384 or Lelliottia_amnigena_S10_bc10__testmultiplegenomes.RAST.CDS.3384 or Lelliottia_amnigena_S10_bc10__testmultiplegenomes.RAST.CDS.1278

17. cellobiose transport via PEP:Pyr PTS
   Phosphoenolpyruvate [cytosol_0] + CELB [extracellular_0] <=> Pyruvate [cytosol_0] + cellobiose 6-phoshate [cytosol_0]
   Genes: (Lelliottia_amnigena_S10_bc10__testmultiplegenomes.RAST.CDS.3101 or Lelliottia_amnigena_S10_bc10__testmultiplegenomes.RAST.CDS.2899 or Lelliottia_amnigena_S10_bc10__testmultiplegenomes.RAST.CDS.306) or Lelliottia_amnigena_S10_bc10__testmultiplegenomes.RAST.CDS.1669 or Lelliottia_amnigena_S10_bc10__testmultiplegenomes.RAST.CDS.1669 or (Lelliottia_amnigena_S10_bc10__testmultiplegenomes.RAST.CDS.1791 or Lelliottia_amnigena_S10_bc10__testmultiplegenomes.RAST.CDS.1328 or Lelliottia_amnigena_S10_bc10__testmultiplegenomes.RAST.CDS.4362 or Lelliottia_amnigena_S10_bc10__testmultiplegenomes.RAST.CDS.2898 or Lelliottia_amnigena_S10_bc10__testmultiplegenomes.RAST.CDS.3491) or Lelliottia_amnigena_S10_bc10__testmultiplegenomes.RAST.CDS.2896

18. transport of chitobiose
   Phosphoenolpyruvate [cytosol_0] + Chitobiose [extracellular_0] <=> Pyruvate [cytosol_0] + 2-acetamido-2-deoxy-6-O-phosphonato-beta-D-glucopyranosyl-(1->4)-2-acetamido-2-deoxy-D-glucopyranose [cytosol_0]
   Genes: (Lelliottia_amnigena_S10_bc10__testmultiplegenomes.RAST.CDS.4847 or Lelliottia_amnigena_S10_bc10__testmultiplegenomes.RAST.CDS.4846) or Lelliottia_amnigena_S10_bc10__testmultiplegenomes.RAST.CDS.4848 or Lelliottia_amnigena_S10_bc10__testmultiplegenomes.RAST.CDS.4845

19. N-acetylmuramate transport via PEP:Pyr PTS (periplasm)
   Phosphoenolpyruvate [cytosol_0] + N-Acetylmuramate [extracellular_0] <=> Pyruvate [cytosol_0] + MurNAc 6-phosphate [cytosol_0]
   Genes: Lelliottia_amnigena_S10_bc10__testmultiplegenomes.RAST.CDS.1423 or Lelliottia_amnigena_S10_bc10__testmultiplegenomes.RAST.CDS.1423

20. Mannose-6-phosphate transport via phosphate antiport (periplasm)
   2 Phosphate [cytosol_0] + D-mannose-6-phosphate [extracellular_0] <=> 2 Phosphate [extracellular_0] + D-mannose-6-phosphate [cytosol_0]
   Genes: Lelliottia_amnigena_S10_bc10__testmultiplegenomes.RAST.CDS.2889

21. NAD(P) transhydrogenase (periplasm), EC 1.6.1.1
   NADH [cytosol_0] + NADP [cytosol_0] + 2 H+ [extracellular_0] => NAD [cytosol_0] + NADPH [cytosol_0] + 2 H+ [cytosol_0]
   Genes: Lelliottia_amnigena_S10_bc10__testmultiplegenomes.RAST.CDS.5063 or (Lelliottia_amnigena_S10_bc10__testmultiplegenomes.RAST.CDS.5065 or Lelliottia_amnigena_S10_bc10__testmultiplegenomes.RAST.CDS.5064) or Lelliottia_amnigena_S10_bc10__testmultiplegenomes.RAST.CDS.5063 or Lelliottia_amnigena_S10_bc10__testmultiplegenomes.RAST.CDS.2677

22. Ammonia transport via diffusion
   NH3 [extracellular_0] <=> NH3 [cytosol_0]
   Genes: Lelliottia_amnigena_S10_bc10__testmultiplegenomes.RAST.CDS.3914 or Lelliottia_amnigena_S10_bc10__testmultiplegenomes.RAST.CDS.3915 or Lelliottia_amnigena_S10_bc10__testmultiplegenomes.RAST.CDS.3916

23. phosphate transporting ATPase, EC 3.6.3.27, 3.A.1.7.-, 7.3.2.1
   H2O [cytosol_0] + ATP [cytosol_0] + Phosphate [extracellular_0] => ADP [cytosol_0] + 2 Phosphate [cytosol_0] + H+ [cytosol_0]
   Genes: Lelliottia_amnigena_S10_bc10__testmultiplegenomes.RAST.CDS.2830 or Lelliottia_amnigena_S10_bc10__testmultiplegenomes.RAST.CDS.2831 or Lelliottia_amnigena_S10_bc10__testmultiplegenomes.RAST.CDS.2833 or (Lelliottia_amnigena_S10_bc10__testmultiplegenomes.RAST.CDS.106 or Lelliottia_amnigena_S10_bc10__testmultiplegenomes.RAST.CDS.107 or Lelliottia_amnigena_S10_bc10__testmultiplegenomes.RAST.CDS.4312) or Lelliottia_amnigena_S10_bc10__testmultiplegenomes.RAST.CDS.2832

24. acetate reversible transport via proton symport, EC 2.A.1.13.-
   Acetate [extracellular_0] + H+ [extracellular_0] <=> Acetate [cytosol_0] + H+ [cytosol_0]
   Genes: Lelliottia_amnigena_S10_bc10__testmultiplegenomes.RAST.CDS.3560

25. NADH dehydrogenase (ubiquinone-8 & 3.5 protons), EC 1.6.5.3
   NADH [cytosol_0] + 4.5 H+ [cytosol_0] + Ubiquinone-8 [cytosol_0] => NAD [cytosol_0] + 3.5 H+ [extracellular_0] + Ubiquinol-8 [cytosol_0]
   Genes: Lelliottia_amnigena_S10_bc10__testmultiplegenomes.RAST.CDS.1162 and (Lelliottia_amnigena_S10_bc10__testmultiplegenomes.RAST.CDS.1145 or Lelliottia_amnigena_S10_bc10__testmultiplegenomes.RAST.CDS.1144) and (Lelliottia_amnigena_S10_bc10__testmultiplegenomes.RAST.CDS.1153 or Lelliottia_amnigena_S10_bc10__testmultiplegenomes.RAST.CDS.1151 or Lelliottia_amnigena_S10_bc10__testmultiplegenomes.RAST.CDS.1152) and Lelliottia_amnigena_S10_bc10__testmultiplegenomes.RAST.CDS.1143 and Lelliottia_amnigena_S10_bc10__testmultiplegenomes.RAST.CDS.1161 and (Lelliottia_amnigena_S10_bc10__testmultiplegenomes.RAST.CDS.1154 or Lelliottia_amnigena_S10_bc10__testmultiplegenomes.RAST.CDS.1156 or Lelliottia_amnigena_S10_bc10__testmultiplegenomes.RAST.CDS.1155) and Lelliottia_amnigena_S10_bc10__testmultiplegenomes.RAST.CDS.1146 and (Lelliottia_amnigena_S10_bc10__testmultiplegenomes.RAST.CDS.1159 or Lelliottia_amnigena_S10_bc10__testmultiplegenomes.RAST.CDS.1160 or Lelliottia_amnigena_S10_bc10__testmultiplegenomes.RAST.CDS.1158) and Lelliottia_amnigena_S10_bc10__testmultiplegenomes.RAST.CDS.1150 and (Lelliottia_amnigena_S10_bc10__testmultiplegenomes.RAST.CDS.1159 or Lelliottia_amnigena_S10_bc10__testmultiplegenomes.RAST.CDS.1160 or Lelliottia_amnigena_S10_bc10__testmultiplegenomes.RAST.CDS.1158) and Lelliottia_amnigena_S10_bc10__testmultiplegenomes.RAST.CDS.1157 and Lelliottia_amnigena_S10_bc10__testmultiplegenomes.RAST.CDS.1149 and (Lelliottia_amnigena_S10_bc10__testmultiplegenomes.RAST.CDS.1140 or Lelliottia_amnigena_S10_bc10__testmultiplegenomes.RAST.CDS.1141 or Lelliottia_amnigena_S10_bc10__testmultiplegenomes.RAST.CDS.1142) and (Lelliottia_amnigena_S10_bc10__testmultiplegenomes.RAST.CDS.1147 or Lelliottia_amnigena_S10_bc10__testmultiplegenomes.RAST.CDS.1148)

26. L-lactate reversible transport via proton symport
   H+ [extracellular_0] + L-Lactate [extracellular_0] <=> H+ [cytosol_0] + L-Lactate [cytosol_0]
   Genes: Lelliottia_amnigena_S10_bc10__testmultiplegenomes.RAST.CDS.3012

27. Inorganic phosphate transporter, EC 2.A.20.-.-
   Phosphate [cytosol_0] + H+ [cytosol_0] => Phosphate [extracellular_0] + H+ [extracellular_0]
   Genes: Lelliottia_amnigena_S10_bc10__testmultiplegenomes.RAST.CDS.2511 or Lelliottia_amnigena_S10_bc10__testmultiplegenomes.RAST.CDS.2512

28. formate transport in via proton symport
   Formate [extracellular_0] + H+ [extracellular_0] <=> Formate [cytosol_0] + H+ [cytosol_0]
   Genes: Lelliottia_amnigena_S10_bc10__testmultiplegenomes.RAST.CDS.4491

29. formate dehydrogenase (quinone-8: 2 protons), EC 1.2.2.1
   Formate [cytosol_0] + 3 H+ [cytosol_0] + Ubiquinone-8 [cytosol_0] => CO2 [cytosol_0] + 2 H+ [extracellular_0] + Ubiquinol-8 [cytosol_0]
   Genes: (Lelliottia_amnigena_S10_bc10__testmultiplegenomes.RAST.CDS.4926 or Lelliottia_amnigena_S10_bc10__testmultiplegenomes.RAST.CDS.2755 or Lelliottia_amnigena_S10_bc10__testmultiplegenomes.RAST.CDS.2754) and (Lelliottia_amnigena_S10_bc10__testmultiplegenomes.RAST.CDS.3190 or Lelliottia_amnigena_S10_bc10__testmultiplegenomes.RAST.CDS.3192 or Lelliottia_amnigena_S10_bc10__testmultiplegenomes.RAST.CDS.4929 or Lelliottia_amnigena_S10_bc10__testmultiplegenomes.RAST.CDS.3191) and (Lelliottia_amnigena_S10_bc10__testmultiplegenomes.RAST.CDS.82 or Lelliottia_amnigena_S10_bc10__testmultiplegenomes.RAST.CDS.80 or Lelliottia_amnigena_S10_bc10__testmultiplegenomes.RAST.CDS.81) and Lelliottia_amnigena_S10_bc10__testmultiplegenomes.RAST.CDS.2756 and (Lelliottia_amnigena_S10_bc10__testmultiplegenomes.RAST.CDS.4928 or Lelliottia_amnigena_S10_bc10__testmultiplegenomes.RAST.CDS.78) and Lelliottia_amnigena_S10_bc10__testmultiplegenomes.RAST.CDS.2757 and (Lelliottia_amnigena_S10_bc10__testmultiplegenomes.RAST.CDS.4927 or Lelliottia_amnigena_S10_bc10__testmultiplegenomes.RAST.CDS.79)

30. D glucose transport via PEP Pyr PTS
   D-Glucose [extracellular_0] + Phosphoenolpyruvate [cytosol_0] => Pyruvate [cytosol_0] + D-glucose-6-phosphate [cytosol_0]
   Genes: Lelliottia_amnigena_S10_bc10__testmultiplegenomes.RAST.CDS.1278 or (Lelliottia_amnigena_S10_bc10__testmultiplegenomes.RAST.CDS.1382 or Lelliottia_amnigena_S10_bc10__testmultiplegenomes.RAST.CDS.1380 or Lelliottia_amnigena_S10_bc10__testmultiplegenomes.RAST.CDS.1381 or Lelliottia_amnigena_S10_bc10__testmultiplegenomes.RAST.CDS.5022) or Lelliottia_amnigena_S10_bc10__testmultiplegenomes.RAST.CDS.1279 or (Lelliottia_amnigena_S10_bc10__testmultiplegenomes.RAST.CDS.4003 or Lelliottia_amnigena_S10_bc10__testmultiplegenomes.RAST.CDS.4725 or Lelliottia_amnigena_S10_bc10__testmultiplegenomes.RAST.CDS.4004) or (Lelliottia_amnigena_S10_bc10__testmultiplegenomes.RAST.CDS.1179 or Lelliottia_amnigena_S10_bc10__testmultiplegenomes.RAST.CDS.3100) or Lelliottia_amnigena_S10_bc10__testmultiplegenomes.RAST.CDS.1277 or (Lelliottia_amnigena_S10_bc10__testmultiplegenomes.RAST.CDS.4004 or Lelliottia_amnigena_S10_bc10__testmultiplegenomes.RAST.CDS.4725 or Lelliottia_amnigena_S10_bc10__testmultiplegenomes.RAST.CDS.4003) or (Lelliottia_amnigena_S10_bc10__testmultiplegenomes.RAST.CDS.1381 or Lelliottia_amnigena_S10_bc10__testmultiplegenomes.RAST.CDS.1380 or Lelliottia_amnigena_S10_bc10__testmultiplegenomes.RAST.CDS.5022 or Lelliottia_amnigena_S10_bc10__testmultiplegenomes.RAST.CDS.1382)

31. Glucose-6-phosphate transport via phosphate antiport
   2 Phosphate [cytosol_0] + D-glucose-6-phosphate [extracellular_0] <=> 2 Phosphate [extracellular_0] + D-glucose-6-phosphate [cytosol_0]
   Genes: Lelliottia_amnigena_S10_bc10__testmultiplegenomes.RAST.CDS.2889

32. nitrate transport in via proton symport
   H+ [extracellular_0] + Nitrate [extracellular_0] => H+ [cytosol_0] + Nitrate [cytosol_0]
   Genes: Lelliottia_amnigena_S10_bc10__testmultiplegenomes.RAST.CDS.425 or Lelliottia_amnigena_S10_bc10__testmultiplegenomes.RAST.CDS.91

33. Nitrate reductase (Menaquinol-8) (periplasm)
   2 H+ [cytosol_0] + Nitrate [cytosol_0] + Menaquinol 8 [cytosol_0] => H2O [cytosol_0] + 2 H+ [extracellular_0] + Nitrite [cytosol_0] + Menaquinone 8 [cytosol_0]
   Genes: ((Lelliottia_amnigena_S10_bc10__testmultiplegenomes.RAST.CDS.93 or Lelliottia_amnigena_S10_bc10__testmultiplegenomes.RAST.CDS.92 or Lelliottia_amnigena_S10_bc10__testmultiplegenomes.RAST.CDS.422 or Lelliottia_amnigena_S10_bc10__testmultiplegenomes.RAST.CDS.423 or Lelliottia_amnigena_S10_bc10__testmultiplegenomes.RAST.CDS.94 or Lelliottia_amnigena_S10_bc10__testmultiplegenomes.RAST.CDS.424) and (Lelliottia_amnigena_S10_bc10__testmultiplegenomes.RAST.CDS.419 or Lelliottia_amnigena_S10_bc10__testmultiplegenomes.RAST.CDS.100) and (Lelliottia_amnigena_S10_bc10__testmultiplegenomes.RAST.CDS.420 or Lelliottia_amnigena_S10_bc10__testmultiplegenomes.RAST.CDS.99) and (Lelliottia_amnigena_S10_bc10__testmultiplegenomes.RAST.CDS.95 or Lelliottia_amnigena_S10_bc10__testmultiplegenomes.RAST.CDS.421 or Lelliottia_amnigena_S10_bc10__testmultiplegenomes.RAST.CDS.97 or Lelliottia_amnigena_S10_bc10__testmultiplegenomes.RAST.CDS.98 or Lelliottia_amnigena_S10_bc10__testmultiplegenomes.RAST.CDS.96)) or (Lelliottia_amnigena_S10_bc10__testmultiplegenomes.RAST.CDS.430 or Lelliottia_amnigena_S10_bc10__testmultiplegenomes.RAST.CDS.431) or (Lelliottia_amnigena_S10_bc10__testmultiplegenomes.RAST.CDS.2379 or Lelliottia_amnigena_S10_bc10__testmultiplegenomes.RAST.CDS.432)

34. Nitrate reductase (Ubiquinol-8) (periplasm), EC 1.7.99.4
   2 H+ [cytosol_0] + Nitrate [cytosol_0] + Ubiquinol-8 [cytosol_0] => H2O [cytosol_0] + 2 H+ [extracellular_0] + Nitrite [cytosol_0] + Ubiquinone-8 [cytosol_0]
   Genes: ((Lelliottia_amnigena_S10_bc10__testmultiplegenomes.RAST.CDS.419 or Lelliottia_amnigena_S10_bc10__testmultiplegenomes.RAST.CDS.100) and (Lelliottia_amnigena_S10_bc10__testmultiplegenomes.RAST.CDS.93 or Lelliottia_amnigena_S10_bc10__testmultiplegenomes.RAST.CDS.92 or Lelliottia_amnigena_S10_bc10__testmultiplegenomes.RAST.CDS.423 or Lelliottia_amnigena_S10_bc10__testmultiplegenomes.RAST.CDS.422 or Lelliottia_amnigena_S10_bc10__testmultiplegenomes.RAST.CDS.424 or Lelliottia_amnigena_S10_bc10__testmultiplegenomes.RAST.CDS.94) and (Lelliottia_amnigena_S10_bc10__testmultiplegenomes.RAST.CDS.420 or Lelliottia_amnigena_S10_bc10__testmultiplegenomes.RAST.CDS.99) and (Lelliottia_amnigena_S10_bc10__testmultiplegenomes.RAST.CDS.96 or Lelliottia_amnigena_S10_bc10__testmultiplegenomes.RAST.CDS.98 or Lelliottia_amnigena_S10_bc10__testmultiplegenomes.RAST.CDS.421 or Lelliottia_amnigena_S10_bc10__testmultiplegenomes.RAST.CDS.97 or Lelliottia_amnigena_S10_bc10__testmultiplegenomes.RAST.CDS.95)) or (Lelliottia_amnigena_S10_bc10__testmultiplegenomes.RAST.CDS.431 or Lelliottia_amnigena_S10_bc10__testmultiplegenomes.RAST.CDS.430)

35. Nitrate reductase cytochrome-c type (2 protons translocated)
   3 H+ [extracellular_0] + Nitrate [cytosol_0] + Cytochrome-C-red [cytosol_0] => H2O [cytosol_0] + Nitrite [cytosol_0] + Cytochrome-C-ox [cytosol_0]
   Genes: (Lelliottia_amnigena_S10_bc10__testmultiplegenomes.RAST.CDS.421 or Lelliottia_amnigena_S10_bc10__testmultiplegenomes.RAST.CDS.97 or Lelliottia_amnigena_S10_bc10__testmultiplegenomes.RAST.CDS.95 or Lelliottia_amnigena_S10_bc10__testmultiplegenomes.RAST.CDS.96 or Lelliottia_amnigena_S10_bc10__testmultiplegenomes.RAST.CDS.98) or Lelliottia_amnigena_S10_bc10__testmultiplegenomes.RAST.CDS.2380 or (Lelliottia_amnigena_S10_bc10__testmultiplegenomes.RAST.CDS.420 or Lelliottia_amnigena_S10_bc10__testmultiplegenomes.RAST.CDS.99) or (Lelliottia_amnigena_S10_bc10__testmultiplegenomes.RAST.CDS.419 or Lelliottia_amnigena_S10_bc10__testmultiplegenomes.RAST.CDS.100) or (Lelliottia_amnigena_S10_bc10__testmultiplegenomes.RAST.CDS.92 or Lelliottia_amnigena_S10_bc10__testmultiplegenomes.RAST.CDS.93 or Lelliottia_amnigena_S10_bc10__testmultiplegenomes.RAST.CDS.94 or Lelliottia_amnigena_S10_bc10__testmultiplegenomes.RAST.CDS.424 or Lelliottia_amnigena_S10_bc10__testmultiplegenomes.RAST.CDS.423 or Lelliottia_amnigena_S10_bc10__testmultiplegenomes.RAST.CDS.422) or (Lelliottia_amnigena_S10_bc10__testmultiplegenomes.RAST.CDS.431 or Lelliottia_amnigena_S10_bc10__testmultiplegenomes.RAST.CDS.430) or (Lelliottia_amnigena_S10_bc10__testmultiplegenomes.RAST.CDS.432 or Lelliottia_amnigena_S10_bc10__testmultiplegenomes.RAST.CDS.2379)

36. phosphate transport inout via three Na plus symporter, EC 2.A.58.-.-
   Phosphate [extracellular_0] + 3 Na+ [extracellular_0] => Phosphate [cytosol_0] + 3 Na+ [cytosol_0]
   Genes: Lelliottia_amnigena_S10_bc10__testmultiplegenomes.RAST.CDS.3127

37. sulfate transport in via proton symport, EC 2.A.53.-.-
   Sulfate [extracellular_0] + H+ [extracellular_0] <=> Sulfate [cytosol_0] + H+ [cytosol_0]
   Genes: Lelliottia_amnigena_S10_bc10__testmultiplegenomes.RAST.CDS.1102 or Lelliottia_amnigena_S10_bc10__testmultiplegenomes.RAST.CDS.1100 or Lelliottia_amnigena_S10_bc10__testmultiplegenomes.RAST.CDS.1101

38. O2 transport via diffusion
   O2 [extracellular_0] => O2 [cytosol_0]
   Genes: unknown gene

39. CO2 transporter via diffusion
   CO2 [extracellular_0] <=> CO2 [cytosol_0]
   Genes: unknown gene

40. Methane Transport
   Methane [extracellular_0] <=> Methane [cytosol_0]
   Genes: unknown gene

41. Proton sodium antiport
   2 H+ [cytosol_0] + Na+ [extracellular_0] <=> 2 H+ [extracellular_0] + Na+ [cytosol_0]
   Genes: Lelliottia_amnigena_S10_bc10__testmultiplegenomes.RAST.CDS.2794 or Lelliottia_amnigena_S10_bc10__testmultiplegenomes.RAST.CDS.1322 or Lelliottia_amnigena_S10_bc10__testmultiplegenomes.RAST.CDS.2633 or Lelliottia_amnigena_S10_bc10__testmultiplegenomes.RAST.CDS.3109 or Lelliottia_amnigena_S10_bc10__testmultiplegenomes.RAST.CDS.2829 or Lelliottia_amnigena_S10_bc10__testmultiplegenomes.RAST.CDS.3563 or Lelliottia_amnigena_S10_bc10__testmultiplegenomes.RAST.CDS.1809 or Lelliottia_amnigena_S10_bc10__testmultiplegenomes.RAST.CDS.3618

42. hydrogen transport via diffusion (extracellular to periplasm)
   H2 [cytosol_0] <=> H2 [extracellular_0]
   Genes: unknown gene

43. H2Ot5
   H2O [extracellular_0] <=> H2O [cytosol_0]
   Genes: Lelliottia_amnigena_S10_bc10__testmultiplegenomes.RAST.CDS.4444

44. ADNt2r
   H+ [extracellular_0] + Adenosine [extracellular_0] <=> H+ [cytosol_0] + Adenosine [cytosol_0]
   Genes: Lelliottia_amnigena_S10_bc10__testmultiplegenomes.RAST.CDS.1900 or Lelliottia_amnigena_S10_bc10__testmultiplegenomes.RAST.CDS.1899

45. D galactose transport via ABC system
   H2O [cytosol_0] + ATP [cytosol_0] + Galactose [extracellular_0] => ADP [cytosol_0] + Phosphate [cytosol_0] + H+ [cytosol_0] + Galactose [cytosol_0]
   Genes: Lelliottia_amnigena_S10_bc10__testmultiplegenomes.RAST.CDS.1039 or (Lelliottia_amnigena_S10_bc10__testmultiplegenomes.RAST.CDS.1037 or Lelliottia_amnigena_S10_bc10__testmultiplegenomes.RAST.CDS.1038) or (Lelliottia_amnigena_S10_bc10__testmultiplegenomes.RAST.CDS.1035 or Lelliottia_amnigena_S10_bc10__testmultiplegenomes.RAST.CDS.1036)

46. D-galactose transport in via proton symport
   H+ [extracellular_0] + Galactose [extracellular_0] <=> H+ [cytosol_0] + Galactose [cytosol_0]
   Genes: Lelliottia_amnigena_S10_bc10__testmultiplegenomes.RAST.CDS.1875 or Lelliottia_amnigena_S10_bc10__testmultiplegenomes.RAST.CDS.1876

47. L-methionine R-oxide transport via ABC system
   H2O [cytosol_0] + ATP [cytosol_0] + L-methionine R-oxide [extracellular_0] => ADP [cytosol_0] + Phosphate [cytosol_0] + H+ [cytosol_0] + L-methionine R-oxide [cytosol_0]
   Genes: (Lelliottia_amnigena_S10_bc10__testmultiplegenomes.RAST.CDS.3992 or Lelliottia_amnigena_S10_bc10__testmultiplegenomes.RAST.CDS.3746 or Lelliottia_amnigena_S10_bc10__testmultiplegenomes.RAST.CDS.4953) and (Lelliottia_amnigena_S10_bc10__testmultiplegenomes.RAST.CDS.3745 or Lelliottia_amnigena_S10_bc10__testmultiplegenomes.RAST.CDS.4954 or Lelliottia_amnigena_S10_bc10__testmultiplegenomes.RAST.CDS.3990)

48. Lead (Pb+2) ABC transporter
   H2O [cytosol_0] + ATP [cytosol_0] + Pb [cytosol_0] => ADP [cytosol_0] + Phosphate [cytosol_0] + H+ [cytosol_0] + Pb [extracellular_0]
   Genes: Lelliottia_amnigena_S10_bc10__testmultiplegenomes.RAST.CDS.2485 or Lelliottia_amnigena_S10_bc10__testmultiplegenomes.RAST.CDS.2484 or Lelliottia_amnigena_S10_bc10__testmultiplegenomes.RAST.CDS.3976

49. D xylose transport via ABC system
   H2O [cytosol_0] + ATP [cytosol_0] + Xylose [extracellular_0] => ADP [cytosol_0] + Phosphate [cytosol_0] + H+ [cytosol_0] + Xylose [cytosol_0]
   Genes: Lelliottia_amnigena_S10_bc10__testmultiplegenomes.RAST.CDS.3043 or (Lelliottia_amnigena_S10_bc10__testmultiplegenomes.RAST.CDS.3042 or Lelliottia_amnigena_S10_bc10__testmultiplegenomes.RAST.CDS.3041) or Lelliottia_amnigena_S10_bc10__testmultiplegenomes.RAST.CDS.3040

50. D-xylose transport in via proton symport
   H+ [extracellular_0] + Xylose [extracellular_0] <=> H+ [cytosol_0] + Xylose [cytosol_0]
   Genes: Lelliottia_amnigena_S10_bc10__testmultiplegenomes.RAST.CDS.1347 or Lelliottia_amnigena_S10_bc10__testmultiplegenomes.RAST.CDS.1348

51. glycine transport in/out via proton symport, EC 2.A.3.1.-
   Glycine [extracellular_0] + H+ [extracellular_0] <=> Glycine [cytosol_0] + H+ [cytosol_0]
   Genes: Lelliottia_amnigena_S10_bc10__testmultiplegenomes.RAST.CDS.3549 or Lelliottia_amnigena_S10_bc10__testmultiplegenomes.RAST.CDS.3312

52. deoxyuridine transport in via proton symport (periplasm)
   H+ [extracellular_0] + Deoxyuridine [extracellular_0] <=> H+ [cytosol_0] + Deoxyuridine [cytosol_0]
   Genes: Lelliottia_amnigena_S10_bc10__testmultiplegenomes.RAST.CDS.1899 or Lelliottia_amnigena_S10_bc10__testmultiplegenomes.RAST.CDS.1900

53. phosphate ABC transporter permease protein
   PPi [cytosol_0] + H+ [cytosol_0] => PPi [extracellular_0] + H+ [extracellular_0]
   Genes: Lelliottia_amnigena_S10_bc10__testmultiplegenomes.RAST.CDS.2512 or Lelliottia_amnigena_S10_bc10__testmultiplegenomes.RAST.CDS.2511

54. Transport of putrescine extracellular
   H+ [extracellular_0] + Putrescine [extracellular_0] => H+ [cytosol_0] + Putrescine [cytosol_0]
   Genes: Lelliottia_amnigena_S10_bc10__testmultiplegenomes.RAST.CDS.877 or Lelliottia_amnigena_S10_bc10__testmultiplegenomes.RAST.CDS.4233

55. putrescine/ornithine antiporter (periplasm)
   Ornithine [cytosol_0] + Putrescine [extracellular_0] <=> Ornithine [extracellular_0] + Putrescine [cytosol_0]
   Genes: Lelliottia_amnigena_S10_bc10__testmultiplegenomes.RAST.CDS.4233

56. ornithine transport via ABC system, EC 3.6.3.21
   H2O [cytosol_0] + ATP [cytosol_0] + Ornithine [extracellular_0] => ADP [cytosol_0] + Phosphate [cytosol_0] + Ornithine [cytosol_0] + H+ [cytosol_0]
   Genes: (Lelliottia_amnigena_S10_bc10__testmultiplegenomes.RAST.CDS.1193 or Lelliottia_amnigena_S10_bc10__testmultiplegenomes.RAST.CDS.1194) or Lelliottia_amnigena_S10_bc10__testmultiplegenomes.RAST.CDS.1192 or Lelliottia_amnigena_S10_bc10__testmultiplegenomes.RAST.CDS.1191 or Lelliottia_amnigena_S10_bc10__testmultiplegenomes.RAST.CDS.1189 or Lelliottia_amnigena_S10_bc10__testmultiplegenomes.RAST.CDS.1190

57. arginine/ornithine antiporter (periplasm)
   L-Arginine [extracellular_0] + Ornithine [cytosol_0] <=> L-Arginine [cytosol_0] + Ornithine [extracellular_0]
   Genes: Lelliottia_amnigena_S10_bc10__testmultiplegenomes.RAST.CDS.3396 or Lelliottia_amnigena_S10_bc10__testmultiplegenomes.RAST.CDS.5060 or Lelliottia_amnigena_S10_bc10__testmultiplegenomes.RAST.CDS.5059

58. ARGt2
   H+ [extracellular_0] + L-Arginine [extracellular_0] <=> H+ [cytosol_0] + L-Arginine [cytosol_0]
   Genes: unknown gene

Subsystem: Transport